Pathway: Polyketide sugar unit biosynthesis - Thalassolituus hydrocarboniclasticus
KEGG pathway twan00523
Organism: Thalassolituus hydrocarboniclasticus (Prokaryotes > Bacteria > other Gammaproteobacteria > Thalassolituus)
Derived from the reference map by orthology, which does not show that the pathway is active here.
Only part of this genome's gene assignments is listed here.
Class: Metabolism > Metabolism of terpenoids and polyketides

[dTDP-L-Rha biosynthesis, Glc-1P => dTDP-L-Rha (module M00793, complete in this genome)]
Step 1: D-Glucose 1-phosphate => dTDP-glucose. dTTP + D-Glucose 1-phosphate <=> Diphosphate + dTDP-glucose (R02328, EC 2.7.7.24). Catalysed by glucose-1-phosphate thymidylyltransferase: rfbA (HUF19_11110).
Step 2: dTDP-glucose => dTDP-4-oxo-6-deoxy-D-glucose. dTDP-glucose <=> dTDP-4-oxo-6-deoxy-D-glucose + H2O (R06513, EC 4.2.1.46). Catalysed by dTDP-glucose 4,6-dehydratase: rfbB (HUF19_11115).
Step 3: dTDP-4-oxo-6-deoxy-D-glucose <=> dTDP-4-dehydro-beta-L-rhamnose (R06514, EC 5.1.3.13). Catalysed by dTDP-4-dehydrorhamnose 3,5-epimerase: rfbC (HUF19_11895).
Step 4: dTDP-4-dehydro-beta-L-rhamnose => dTDP-L-rhamnose. Reaction R02777.

[Modules complete in this genome]
dTDP-L-Rha biosynthesis, Glc-1P => dTDP-L-Rha (M00793)
